Hydrogen sulfide biosynthesis in Thiorhodococcus mannitoliphagus

Class: Sulfur metabolism. Proteins placed by automatic annotation (unreviewed entries).

Sub-pathway: sulfite from sulfate
Step 1 of 3: sulfate adenylyltransferase (EC 2.7.7.4). Genes: sat (G3480_15310, A0A6P1DZR6)
  sulfate + ATP + H(+) = adenosine 5'-phosphosulfate + diphosphate [RHEA:18133]
Step 2 of 3: adenylyl-sulfate kinase (EC 2.7.1.25). Genes: cysC (G3480_17365, A0A6P1E225)
  adenosine 5'-phosphosulfate + ATP = 3'-phosphoadenylyl sulfate + ADP + H(+) [RHEA:24152]
Step 3 of 3: phosphoadenylyl-sulfate reductase (thioredoxin) (EC 1.8.4.8). Genes: cysH (G3480_10325, A0A6P1DTC2)
  [thioredoxin]-disulfide + sulfite + adenosine 3',5'-bisphosphate + 2 H(+) = [thioredoxin]-dithiol + 3'-phosphoadenylyl sulfate [RHEA:11724]

Sub-pathway: hydrogen sulfide from sulfite (NADPH route)
Step 1 of 1: assimilatory sulfite reductase (NADPH) (EC 1.8.1.2). Genes: G3480_10315 (A0A6P1DRL6), cysI (G3480_10320, A0A6P1DS88)
  hydrogen sulfide + 3 NADP(+) + 3 H2O = sulfite + 3 NADPH + 4 H(+) [RHEA:13801]
